Glutathione metabolism in Streptomyces corchorusii

Class: Sulfur metabolism. Proteins placed by automatic annotation (unreviewed entries).

Member: glutathione gamma-glutamate hydrolase (EC 3.4.19.13); gamma-glutamyltransferase (EC 2.3.2.2). Genes: AQJ11_05415 (A0A101QKJ5)
  glutathione + H2O = L-cysteinylglycine + L-glutamate [RHEA:28807]
  an N-terminal (5-L-glutamyl)-[peptide] + an alpha-amino acid = 5-L-glutamyl amino acid + an N-terminal L-alpha-aminoacyl-[peptide] [RHEA:23904]
  an S-substituted glutathione + H2O = an S-substituted L-cysteinylglycine + L-glutamate [RHEA:59468]
